DTDP-L-rhamnose biosynthesis in Rodentibacter rarus

Class: Carbohydrate biosynthesis. Proteins placed by automatic annotation (unreviewed entries).

Member: dTDP-4-dehydrorhamnose 3,5-epimerase (EC 5.1.3.13). Genes: BKK50_05825 (A0A1V3ILR8)
  dTDP-4-dehydro-6-deoxy-alpha-D-glucose = dTDP-4-dehydro-beta-L-rhamnose [RHEA:16969]
Member: dTDP-4-dehydrorhamnose reductase (EC 1.1.1.133). Genes: BKK50_05835 (A0A1V3ILT5)
  dTDP-beta-L-rhamnose + NADP(+) = dTDP-4-dehydro-beta-L-rhamnose + NADPH + H(+) [RHEA:21796]
